MapMan bin: RNA processing > organelle machinery > pre-mRNA splicing > mitochondrial RNA splicing > splicing factor (SLO3)
Species: Amborella trichopoda
Database: MapMan bin assignment (PLAZA 5.0)
Identifier: 16.11.4.2.6
Parent bin: RNA processing > organelle machinery > pre-mRNA splicing > mitochondrial RNA splicing

Genes assigned to this bin (1):
- ATR0580G194
